Lipoprotein biosynthesis (diacylglyceryl transfer) in Occultella aeris

Class: Protein modification. Proteins placed by automatic annotation (unreviewed entries).

Member: phosphatidylglycerol--prolipoprotein diacylglyceryl transferase (EC 2.5.1.145). Genes: lgt (HALOF300_04549, A0A7M4DQV8)
  L-cysteinyl-[prolipoprotein] + a 1,2-diacyl-sn-glycero-3-phospho-(1'-sn-glycerol) = an S-1,2-diacyl-sn-glyceryl-L-cysteinyl-[prolipoprotein] + sn-glycerol 1-phosphate + H(+) [RHEA:56712]
